A KEGG organism pathway
Organism: Mycobacterium vicinigordonae (Prokaryotes > Bacteria > Actinomycetota > Mycobacterium)
Genes are placed on KEGG's reference pathway by orthology. The organism may not use every step.

Reactions
- 3-Hydroxy-3-(4-methylpent-3-en-1-yl)glutaryl-CoA => 7-Methyl-3-oxo-6-octenoyl-CoA. 3-Hydroxy-3-(4-methylpent-3-en-1-yl)glutaryl-CoA <=> 7-Methyl-3-oxo-6-octenoyl-CoA + Acetate (R08090, EC 4.1.3.4). Catalysed by hydroxymethylglutaryl-CoA lyase: H0P51_07185, H0P51_20650.
- 7-Methyl-3-oxo-6-octenoyl-CoA => 5-Methylhex-4-enoyl-CoA. 7-Methyl-3-oxo-6-octenoyl-CoA + CoA <=> 5-Methylhex-4-enoyl-CoA + Acetyl-CoA (R08091, EC 2.3.1.16). Catalysed by acetyl-CoA acyltransferase: H0P51_00680, H0P51_00825, H0P51_06515, H0P51_10650, H0P51_13900, H0P51_20635, H0P51_21795, H0P51_21970, H0P51_24305, H0P51_25685, H0P51_25735, H0P51_27760.
- (2E)-5-Methylhexa-2,4-dienoyl-CoA => 3-Hydroxy-5-methylhex-4-enoyl-CoA. (2E)-5-Methylhexa-2,4-dienoyl-CoA + H2O <=> 3-Hydroxy-5-methylhex-4-enoyl-CoA (R08093, EC 4.2.1.17). Catalysed by enoyl-CoA hydratase: H0P51_09075, H0P51_12350, H0P51_22410; 3-hydroxyacyl-CoA dehydrogenase / enoyl-CoA hydratase / 3-hydroxybutyryl-CoA epimerase: H0P51_23960.
- 3-Hydroxy-5-methylhex-4-enoyl-CoA => 5-Methyl-3-oxo-4-hexenoyl-CoA. 3-Hydroxy-5-methylhex-4-enoyl-CoA + NAD+ <=> 5-Methyl-3-oxo-4-hexenoyl-CoA + NADH + H+ (R08094, EC 1.1.1.35). Catalysed by 3-hydroxyacyl-CoA dehydrogenase / enoyl-CoA hydratase / 3-hydroxybutyryl-CoA epimerase: H0P51_23960.
- 5-Methyl-3-oxo-4-hexenoyl-CoA => 3-Methylcrotonyl-CoA. 5-Methyl-3-oxo-4-hexenoyl-CoA + CoA <=> 3-Methylcrotonyl-CoA + Acetyl-CoA (R08095, EC 2.3.1.16). Catalysed by acetyl-CoA acyltransferase: H0P51_00680, H0P51_00825, H0P51_06515, H0P51_10650, H0P51_13900, H0P51_20635, H0P51_21795, H0P51_21970, H0P51_24305, H0P51_25685, H0P51_25735, H0P51_27760.
- cis-2-Methyl-5-isopropylhexa-2,5-dienoyl-CoA => 3-Hydroxy-2,6-dimethyl-5-methylene-heptanoyl-CoA. cis-2-Methyl-5-isopropylhexa-2,5-dienoyl-CoA + H2O <=> 3-Hydroxy-2,6-dimethyl-5-methylene-heptanoyl-CoA (R06411, EC 4.2.1.17). Catalysed by enoyl-CoA hydratase: H0P51_09075, H0P51_12350, H0P51_22410; 3-hydroxyacyl-CoA dehydrogenase / enoyl-CoA hydratase / 3-hydroxybutyryl-CoA epimerase: H0P51_23960.
- trans-2-Methyl-5-isopropylhexa-2,5-dienoyl-CoA => 3-Hydroxy-2,6-dimethyl-5-methylene-heptanoyl-CoA. trans-2-Methyl-5-isopropylhexa-2,5-dienoyl-CoA + H2O <=> 3-Hydroxy-2,6-dimethyl-5-methylene-heptanoyl-CoA (R06412, EC 4.2.1.17). Catalysed by enoyl-CoA hydratase: H0P51_09075, H0P51_12350, H0P51_22410; 3-hydroxyacyl-CoA dehydrogenase / enoyl-CoA hydratase / 3-hydroxybutyryl-CoA epimerase: H0P51_23960.
- Links (R)-(+)-Citronellal and Citronellate. (R)-(+)-Citronellal + NAD+ + H2O <=> Citronellate + NADH + H+ (R08087, EC 1.2.1.-). Catalysed by citronellol/citronellal dehydrogenase: H0P51_06610, H0P51_09570.
- Citronellyl-CoA => Geranoyl-CoA. Citronellyl-CoA + Acceptor <=> Geranoyl-CoA + Reduced acceptor (R08089, EC 1.3.99.-). Catalysed by citronellyl-CoA dehydrogenase: H0P51_13795.
- Links (S)-(-)-Citronellal and Citronellate. (S)-(-)-Citronellal + NAD+ + H2O <=> Citronellate + NADH + H+ (R08096, EC 1.2.1.-). Catalysed by citronellol/citronellal dehydrogenase: H0P51_06610, H0P51_09570.
- Links beta-Citronellol and (R)-(+)-Citronellal. beta-Citronellol + NAD+ <=> (R)-(+)-Citronellal + NADH + H+ (R10125, EC 1.1.1.-). Catalysed by citronellol/citronellal dehydrogenase: H0P51_06610, H0P51_09570.
- Links (-)-Citronellol and (S)-(-)-Citronellal. (-)-Citronellol + NAD+ <=> (S)-(-)-Citronellal + NADH + H+ (R10126, EC 1.1.1.-). Catalysed by citronellol/citronellal dehydrogenase: H0P51_06610, H0P51_09570.

This pathway is Pinene, camphor and geraniol degradation - Mycobacterium vicinigordonae.
KEGG pathway mgor00907
Class: Metabolism > Metabolism of terpenoids and polyketides
